Organism: Oryza sativa Kitaake
Source: MapMan bin assignment (PLAZA 5.0)

Genes assigned to this bin (2):
- OsKitaake07g088100
- OsKitaake03g403800

MapMan bin: Nucleotide metabolism > purines > catabolism > guanosine deaminase (GSDA)
Identifier: 6.1.5.2
Parent bin: Nucleotide metabolism > purines > catabolism
